Lipid metabolism > sphingolipid biosynthesis > ceramide synthase (LOH)
Capsicum annuum, MapMan bin assignment (PLAZA 5.0)

Identifier: 5.4.6
Parent bin: Lipid metabolism > sphingolipid biosynthesis

Genes assigned to this bin (6):
CAN.G667.3, CAN.G184.16, CAN.G982.27, CAN.G1041.12, CAN.G352.37, CAN.G1305.2
